(R)-mevalonate biosynthesis in Jatropha curcas

Class: Metabolic intermediate biosynthesis. Proteins placed by automatic annotation (unreviewed entries).

Sub-pathway: (R)-mevalonate from acetyl-CoA
Step 2 of 3: hydroxymethylglutaryl-CoA synthase (EC 2.3.3.10). Genes: JCGZ_20681 (A0A067JZU1)
  acetoacetyl-CoA + acetyl-CoA + H2O = (3S)-3-hydroxy-3-methylglutaryl-CoA + CoA + H(+) [RHEA:10188]
Step 3 of 3: hydroxymethylglutaryl-CoA reductase (NADPH) (EC 1.1.1.34). Genes: JCGZ_24298 (A0A067JY31), JCGZ_08030 (A0A067KY47), JCGZ_10761 (A0A067LR02)
  (R)-mevalonate + 2 NADP(+) + CoA = (3S)-3-hydroxy-3-methylglutaryl-CoA + 2 NADPH + 2 H(+) [RHEA:15989]
